Fatty acid synthesis in Campylobacter troglodytis MIT 05 9149A
Subsystem of AGORA2 Campylobacter troglodytis MIT 05 9149A, a genome-scale metabolic model of Campylobacter troglodytis MIT 05 9149A, version 2.01. It holds 78 reactions and 4 genes.

1. 3-oxoacyl-[acyl-carrier-protein] synthase (n-C10:0) (3OAS100), EC 2.3.1.41
   H+ + Malonyl-[acyl-carrier protein] + Octanoyl-ACP (n-C8:0ACP) -> 3-Oxodecanoyl-[acyl-carrier protein] + acyl carrier protein + CO2  (cytosol)
   Genes: Campylobacter_troglodytis_MIT_05_9149A__.RAST.CDS.895 and Campylobacter_troglodytis_MIT_05_9149A__.RAST.CDS.680

2. 3-oxoacyl-[acyl-carrier-protein] reductase (n-C10:0) (3OAR100), EC 1.1.1.100
   3-Oxodecanoyl-[acyl-carrier protein] + H+ + NADPH <-> (R)-3-Hydroxydecanoyl-[acyl-carrier protein] + NADP+  (cytosol)
   Genes: Campylobacter_troglodytis_MIT_05_9149A__.RAST.CDS.2203 or Campylobacter_troglodytis_MIT_05_9149A__.RAST.CDS.1353

3. acyl-[acyl-carrier-protein] synthetase  (n-C12:0) (AACPS7), EC 6.2.1.20
   acyl carrier protein + ATP + laurate -> AMP + Dodecanoyl-ACP (n-C12:0ACP) + Diphosphate  (cytosol)

4. 3-oxoacyl-[acyl-carrier-protein] synthase (n-C14:0) (3OAS140), EC 2.3.1.41
   Dodecanoyl-ACP (n-C12:0ACP) + H+ + Malonyl-[acyl-carrier protein] -> 3-Oxotetradecanoyl-[acyl-carrier protein] + acyl carrier protein + CO2  (cytosol)
   Genes: Campylobacter_troglodytis_MIT_05_9149A__.RAST.CDS.680 and Campylobacter_troglodytis_MIT_05_9149A__.RAST.CDS.895

5. 3-oxoacyl-[acyl-carrier-protein] reductase (n-C14:0) (3OAR140), EC 1.1.1.100
   3-Oxotetradecanoyl-[acyl-carrier protein] + H+ + NADPH <-> (R)-3-Hydroxytetradecanoyl-[acyl-carrier protein] + NADP+  (cytosol)
   Genes: Campylobacter_troglodytis_MIT_05_9149A__.RAST.CDS.2203 or Campylobacter_troglodytis_MIT_05_9149A__.RAST.CDS.1353

6. 10-methyl-undecanoyl-ACPmalonyl-[acyl-carrier-protein] C-acyltransferase (decarboxylating) (3OAS10M11), EC 2.3.1.41
   10-methyl-undecanoyl-ACP + H+ + Malonyl-[acyl-carrier protein] -> 12-methyl-3-oxo-tridecanoyl-ACP + acyl carrier protein + CO2  (cytosol)
   Genes: Campylobacter_troglodytis_MIT_05_9149A__.RAST.CDS.680 and Campylobacter_troglodytis_MIT_05_9149A__.RAST.CDS.895

7. 12-methyl-3-oxo-tridecanoyl-ACPNADP+ oxidoreductase (3OAR12M13), EC 1.1.1.100
   12-methyl-3-oxo-tridecanoyl-ACP + H+ + NADPH <-> 12-methyl-3-hydroxy-tridecanoyl-ACP + NADP+  (cytosol)
   Genes: Campylobacter_troglodytis_MIT_05_9149A__.RAST.CDS.1353 or Campylobacter_troglodytis_MIT_05_9149A__.RAST.CDS.2203

8. 3-oxoacyl-[acyl-carrier-protein] synthase (n-C12:0) (3OAS120), EC 2.3.1.41
   Decanoyl-ACP (n-C10:0ACP) + H+ + Malonyl-[acyl-carrier protein] -> 3-Oxododecanoyl-[acyl-carrier protein] + acyl carrier protein + CO2  (cytosol)
   Genes: Campylobacter_troglodytis_MIT_05_9149A__.RAST.CDS.680 and Campylobacter_troglodytis_MIT_05_9149A__.RAST.CDS.895

9. 3-oxoacyl-[acyl-carrier-protein] reductase (n-C12:0) (3OAR120), EC 1.1.1.100
   3-Oxododecanoyl-[acyl-carrier protein] + H+ + NADPH <-> (R)-3-Hydroxydodecanoyl-[acyl-carrier protein] + NADP+  (cytosol)
   Genes: Campylobacter_troglodytis_MIT_05_9149A__.RAST.CDS.1353 or Campylobacter_troglodytis_MIT_05_9149A__.RAST.CDS.2203

10. 12-methyl-tridecanoyl-ACPmalonyl-[acyl-carrier-protein] C-acyltransferase (decarboxylating) (3OAS12M13), EC 2.3.1.41
   12-methyl-tridecanoyl-ACP + H+ + Malonyl-[acyl-carrier protein] -> 14-methyl-3-oxo-pentadecanoyl-ACP + acyl carrier protein + CO2  (cytosol)
   Genes: Campylobacter_troglodytis_MIT_05_9149A__.RAST.CDS.895 and Campylobacter_troglodytis_MIT_05_9149A__.RAST.CDS.680

11. 14-methyl-3-oxo-pentadecanoyl-ACPNADP+ oxidoreductase (3OAR14M15), EC 1.1.1.100
   14-methyl-3-oxo-pentadecanoyl-ACP + H+ + NADPH <-> 14-methyl-3-hydroxy-pentadecanoyl-ACP + NADP+  (cytosol)
   Genes: Campylobacter_troglodytis_MIT_05_9149A__.RAST.CDS.2203 or Campylobacter_troglodytis_MIT_05_9149A__.RAST.CDS.1353

12. 3-oxoacyl-[acyl-carrier-protein] synthase (n-C16:0) (3OAS160), EC 2.3.1.41
   H+ + Malonyl-[acyl-carrier protein] + Myristoyl-ACP (n-C14:0ACP) -> 3-Oxohexadecanoyl-[acyl-carrier protein] + acyl carrier protein + CO2  (cytosol)
   Genes: Campylobacter_troglodytis_MIT_05_9149A__.RAST.CDS.680 and Campylobacter_troglodytis_MIT_05_9149A__.RAST.CDS.895

13. 3-oxoacyl-[acyl-carrier-protein] reductase (n-C16:0) (3OAR160), EC 1.1.1.100
   3-Oxohexadecanoyl-[acyl-carrier protein] + H+ + NADPH <-> R-3-hydroxypalmitoyl-[acyl-carrier protein] + NADP+  (cytosol)
   Genes: Campylobacter_troglodytis_MIT_05_9149A__.RAST.CDS.2203 or Campylobacter_troglodytis_MIT_05_9149A__.RAST.CDS.1353

14. 3-oxoacyl-[acyl-carrier-protein] synthase (n-C18:0) (3OAS180), EC 2.3.1.41
   H+ + Malonyl-[acyl-carrier protein] + Palmitoyl-ACP (n-C16:0ACP) -> 3-Oxooctadecanoyl-[acyl-carrier protein] + acyl carrier protein + CO2  (cytosol)
   Genes: Campylobacter_troglodytis_MIT_05_9149A__.RAST.CDS.895 and Campylobacter_troglodytis_MIT_05_9149A__.RAST.CDS.680

15. 3-oxoacyl-[acyl-carrier-protein] reductase (n-C18:0) (3OAR180), EC 1.1.1.100
   3-Oxooctadecanoyl-[acyl-carrier protein] + H+ + NADPH <-> (R)-3-Hydroxyoctadecanoyl-[acyl-carrier protein] + NADP+  (cytosol)
   Genes: Campylobacter_troglodytis_MIT_05_9149A__.RAST.CDS.1353 or Campylobacter_troglodytis_MIT_05_9149A__.RAST.CDS.2203

16. 2-methylpropionyl-ACPmalonyl-[acyl-carrier-protein] C-acyltransferase (decarboxylating) (3OAS2M3), EC 2.3.1.41
   2-methylpropionyl-ACP,isobutyryl-ACP + H+ + Malonyl-[acyl-carrier protein] -> 4-methyl-3-oxo-pentanoyl-ACP + acyl carrier protein + CO2  (cytosol)
   Genes: Campylobacter_troglodytis_MIT_05_9149A__.RAST.CDS.895 and Campylobacter_troglodytis_MIT_05_9149A__.RAST.CDS.680

17. 4-methyl-3-oxo-pentanoyl-ACPNADP+ oxidoreductase (3OAR4M5), EC 1.1.1.100
   4-methyl-3-oxo-pentanoyl-ACP + H+ + NADPH <-> 4-methyl-3-hydroxy-pentanoyl-ACP + NADP+  (cytosol)
   Genes: Campylobacter_troglodytis_MIT_05_9149A__.RAST.CDS.1353 or Campylobacter_troglodytis_MIT_05_9149A__.RAST.CDS.2203

18. 3-methylbutanoyl-ACPmalonyl-[acyl-carrier-protein] C-acyltransferase (decarboxylating) (3OAS3M4), EC 2.3.1.41
   3-methylbutanoyl-ACP,isovaleryl-ACP + H+ + Malonyl-[acyl-carrier protein] -> 5-methyl-3-oxo-hexanoyl-ACP + acyl carrier protein + CO2  (cytosol)
   Genes: Campylobacter_troglodytis_MIT_05_9149A__.RAST.CDS.895 and Campylobacter_troglodytis_MIT_05_9149A__.RAST.CDS.680

19. 5-methyl-3-oxo-hexanoyl-ACPNADP+ oxidoreductase (3OAR5M6), EC 1.1.1.100
   5-methyl-3-oxo-hexanoyl-ACP + H+ + NADPH <-> 5-methyl-3-hydroxy-hexanoyl-ACP + NADP+  (cytosol)
   Genes: Campylobacter_troglodytis_MIT_05_9149A__.RAST.CDS.2203 or Campylobacter_troglodytis_MIT_05_9149A__.RAST.CDS.1353

20. 5-methyl-3-hydroxy-hexanoyl-ACP hydro-lyase (3HAD5M6), EC 4.2.1.59
   5-methyl-3-hydroxy-hexanoyl-ACP -> 5-methyl-trans-hex-2-enoyl-ACP + H2O  (cytosol)

21. 5-methyl-trans-hex-2-enoyl-ACPNAD+ oxidoreductase (A-specific) (EAR5M6x), EC 1.3.1.9
   5-methyl-trans-hex-2-enoyl-ACP + H+ + NADH -> 5-methyl-hexanoyl-ACP + NAD+  (cytosol)

22. 5-methyl-hexanoyl-ACPmalonyl-[acyl-carrier-protein] C-acyltransferase (decarboxylating) (3OAS5M6), EC 2.3.1.41
   5-methyl-hexanoyl-ACP + H+ + Malonyl-[acyl-carrier protein] -> 7-methyl-3-oxo-octanoyl-ACP + acyl carrier protein + CO2  (cytosol)
   Genes: Campylobacter_troglodytis_MIT_05_9149A__.RAST.CDS.895 and Campylobacter_troglodytis_MIT_05_9149A__.RAST.CDS.680

23. 7-methyl-3-oxo-octanoyl-ACPNADP+ oxidoreductase (3OAR7M8), EC 1.1.1.100
   7-methyl-3-oxo-octanoyl-ACP + H+ + NADPH <-> 7-methyl-3-hydroxy-octanoyl-ACP + NADP+  (cytosol)
   Genes: Campylobacter_troglodytis_MIT_05_9149A__.RAST.CDS.2203 or Campylobacter_troglodytis_MIT_05_9149A__.RAST.CDS.1353

24. 7-methyl-3-hydroxy-octanoyl-ACP hydro-lyase (3HAD7M8), EC 4.2.1.59
   7-methyl-3-hydroxy-octanoyl-ACP -> 7-methyl-trans-oct-2-enoyl-ACP + H2O  (cytosol)

25. 7-methyl-trans-oct-2-enoyl-ACPNAD+ oxidoreductase (A-specific) (EAR7M8x), EC 1.3.1.9
   7-methyl-trans-oct-2-enoyl-ACP + H+ + NADH -> 7-methyl-octanoyl-ACP + NAD+  (cytosol)

26. 7-methyl-octanoyl-ACPmalonyl-[acyl-carrier-protein] C-acyltransferase (decarboxylating) (3OAS7M8), EC 2.3.1.41
   7-methyl-octanoyl-ACP + H+ + Malonyl-[acyl-carrier protein] -> 9-methyl-3-oxo-decanoyl-ACP + acyl carrier protein + CO2  (cytosol)
   Genes: Campylobacter_troglodytis_MIT_05_9149A__.RAST.CDS.895 and Campylobacter_troglodytis_MIT_05_9149A__.RAST.CDS.680

27. 9-methyl-3-oxo-decanoyl-ACPNADP+ oxidoreductase (3OAR9M10), EC 1.1.1.100
   9-methyl-3-oxo-decanoyl-ACP + H+ + NADPH <-> 9-methyl-3-hydroxy-decanoyl-ACP + NADP+  (cytosol)
   Genes: Campylobacter_troglodytis_MIT_05_9149A__.RAST.CDS.2203 or Campylobacter_troglodytis_MIT_05_9149A__.RAST.CDS.1353

28. 9-methyl-3-hydroxy-decanoyl-ACP hydro-lyase (3HAD9M10), EC 4.2.1.59
   9-methyl-3-hydroxy-decanoyl-ACP -> 9-methyl-trans-dec-2-enoyl-ACP + H2O  (cytosol)

29. 9-methyl-trans-dec-2-enoyl-ACPNAD+ oxidoreductase (A-specific) (EAR9M10x), EC 1.3.1.9
   9-methyl-trans-dec-2-enoyl-ACP + H+ + NADH -> 9-methyl-decanoyl-ACP + NAD+  (cytosol)

30. 9-methyl-decanoyl-ACPmalonyl-[acyl-carrier-protein] C-acyltransferase (decarboxylating) (3OAS9M10), EC 2.3.1.41
   9-methyl-decanoyl-ACP + H+ + Malonyl-[acyl-carrier protein] -> 11-methyl-3-oxo-dodecanoyl-ACP + acyl carrier protein + CO2  (cytosol)
   Genes: Campylobacter_troglodytis_MIT_05_9149A__.RAST.CDS.895 and Campylobacter_troglodytis_MIT_05_9149A__.RAST.CDS.680

31. 11-methyl-3-oxo-dodecanoyl-ACPNADP+ oxidoreductase (3OAR11M12), EC 1.1.1.100
   11-methyl-3-oxo-dodecanoyl-ACP + H+ + NADPH <-> 11-methyl-3-hydroxy-dodecanoyl-ACP + NADP+  (cytosol)
   Genes: Campylobacter_troglodytis_MIT_05_9149A__.RAST.CDS.2203 or Campylobacter_troglodytis_MIT_05_9149A__.RAST.CDS.1353

32. 11-methyl-3-hydroxy-dodecanoyl-ACP hydro-lyase (3HAD11M12), EC 4.2.1.59
   11-methyl-3-hydroxy-dodecanoyl-ACP -> 11-methyl-trans-dodec-2-enoyl-ACP + H2O  (cytosol)

33. 11-methyl-trans-dodec-2-enoyl-ACPNAD+ oxidoreductase (A-specific) (EAR11M12x), EC 1.3.1.9
   11-methyl-trans-dodec-2-enoyl-ACP + H+ + NADH -> 11-methyl-dodecanoyl-ACP + NAD+  (cytosol)

34. 11-methyl-dodecanoyl-ACPmalonyl-[acyl-carrier-protein] C-acyltransferase (decarboxylating) (3OAS11M12), EC 2.3.1.41
   11-methyl-dodecanoyl-ACP + H+ + Malonyl-[acyl-carrier protein] -> 13-methyl-3-oxo-tetra-decanoyl-ACP + acyl carrier protein + CO2  (cytosol)
   Genes: Campylobacter_troglodytis_MIT_05_9149A__.RAST.CDS.680 and Campylobacter_troglodytis_MIT_05_9149A__.RAST.CDS.895

35. 13-methyl-3-oxo-tetra-decanoyl-ACPNADP+ oxidoreductase (3OAR13M14), EC 1.1.1.100
   13-methyl-3-oxo-tetra-decanoyl-ACP + H+ + NADPH <-> 13-methyl-3-hydroxy-tetra-decanoyl-ACP + NADP+  (cytosol)
   Genes: Campylobacter_troglodytis_MIT_05_9149A__.RAST.CDS.1353 or Campylobacter_troglodytis_MIT_05_9149A__.RAST.CDS.2203

36. 13-methyl-3-hydroxy-tetra-decanoyl-ACP hydro-lyase (3HAD13M14), EC 4.2.1.59
   13-methyl-3-hydroxy-tetra-decanoyl-ACP -> 13-methyl-trans-tetra-dec-2-enoyl-ACP + H2O  (cytosol)

37. 13-methyl-trans-tetra-dec-2-enoyl-ACPNAD+ oxidoreductase (A-specific) (EAR13M14x), EC 1.3.1.9
   13-methyl-trans-tetra-dec-2-enoyl-ACP + H+ + NADH -> 13-methyl-tetra-decanoyl-ACP + NAD+  (cytosol)

38. 13-methyl-tetra-decanoyl-ACPmalonyl-[acyl-carrier-protein] C-acyltransferase (decarboxylating) (3OAS13M14), EC 2.3.1.41
   13-methyl-tetra-decanoyl-ACP + H+ + Malonyl-[acyl-carrier protein] -> 15-methyl-3-oxo-hexa-decanoyl-ACP + acyl carrier protein + CO2  (cytosol)
   Genes: Campylobacter_troglodytis_MIT_05_9149A__.RAST.CDS.895 and Campylobacter_troglodytis_MIT_05_9149A__.RAST.CDS.680

39. 15-methyl-3-oxo-hexa-decanoyl-ACPNADP+ oxidoreductase (3OAR15M16), EC 1.1.1.100
   15-methyl-3-oxo-hexa-decanoyl-ACP + H+ + NADPH <-> 15-methyl-3-hydroxy-hexa-decanoyl-ACP + NADP+  (cytosol)
   Genes: Campylobacter_troglodytis_MIT_05_9149A__.RAST.CDS.2203 or Campylobacter_troglodytis_MIT_05_9149A__.RAST.CDS.1353

40. 15-methyl-3-hydroxy-hexa-decanoyl-ACP hydro-lyase (3HAD15M16), EC 4.2.1.59
   15-methyl-3-hydroxy-hexa-decanoyl-ACP -> 15-methyl-trans-hexa-dec-2-enoyl-ACP + H2O  (cytosol)

41. 15mtpalm2eACP[c][e]:nad[c]P+ oxidoreductase (A-specific) (EAR15M16), EC 1.3.1.10
   15-methyl-trans-hexa-dec-2-enoyl-ACP + H+ + NADPH -> 15-methyl-hexa-decanoyl-ACP + NADP+  (cytosol)

42. 4-methyl-3-oxo-hexanoyl-ACPmalonyl-[acyl-carrier-protein] C-acyltransferase (decarboxylating) (3OAS4M3O6), EC 2.3.1.41
   2-methylbutanoyl-ACP,2-methylbutyryl-ACP + H+ + Malonyl-[acyl-carrier protein] -> 4-methyl-3-oxo-hexanoyl-ACP + acyl carrier protein + CO2  (cytosol)
   Genes: Campylobacter_troglodytis_MIT_05_9149A__.RAST.CDS.680 and Campylobacter_troglodytis_MIT_05_9149A__.RAST.CDS.895

43. 4-methyl-3-oxo-hexanoyl-ACPNADP+ oxidoreductase (3OAR4M6), EC 1.1.1.100
   4-methyl-3-oxo-hexanoyl-ACP + H+ + NADPH <-> 4-methyl-3-hydroxy-hexanoyl-ACP + NADP+  (cytosol)
   Genes: Campylobacter_troglodytis_MIT_05_9149A__.RAST.CDS.1353 or Campylobacter_troglodytis_MIT_05_9149A__.RAST.CDS.2203

44. 4-methyl-3-hydroxy-hexanoyl-ACP hydro-lyase (3HAD4M6), EC 4.2.1.59
   4-methyl-3-hydroxy-hexanoyl-ACP -> 4-methyl-trans-hex-2-enoyl-ACP + H2O  (cytosol)

45. 4-methyl-trans-hex-2-enoyl-ACPNAD+ oxidoreductase (A-specific) (EAR4M6x), EC 1.3.1.9
   4-methyl-trans-hex-2-enoyl-ACP + H+ + NADH -> 4-methyl-hexanoyl-ACP + NAD+  (cytosol)

46. 4-methyl-hexanoyl-ACPmalonyl-[acyl-carrier-protein] C-acyltransferase (decarboxylating) (3OAS4M6), EC 2.3.1.41
   4-methyl-hexanoyl-ACP + H+ + Malonyl-[acyl-carrier protein] -> 6-methyl-3-oxo-octanoyl-ACP + acyl carrier protein + CO2  (cytosol)
   Genes: Campylobacter_troglodytis_MIT_05_9149A__.RAST.CDS.680 and Campylobacter_troglodytis_MIT_05_9149A__.RAST.CDS.895

47. 6-methyl-3-oxo-octanoyl-ACPNADP+ oxidoreductase (3OAR6M8), EC 1.1.1.100
   6-methyl-3-oxo-octanoyl-ACP + H+ + NADPH <-> 6-methyl-3-hydroxy-octanoyl-ACP + NADP+  (cytosol)
   Genes: Campylobacter_troglodytis_MIT_05_9149A__.RAST.CDS.2203 or Campylobacter_troglodytis_MIT_05_9149A__.RAST.CDS.1353

48. 6-methyl-3-hydroxy-octanoyl-ACP hydro-lyase (3HAD6M8), EC 4.2.1.59
   6-methyl-3-hydroxy-octanoyl-ACP -> 6-methyl-trans-oct-2-enoyl-ACP + H2O  (cytosol)

49. 6-methyl-trans-oct-2-enoyl-ACPNAD+ oxidoreductase (A-specific) (EAR6M8x), EC 1.3.1.9
   6-methyl-trans-oct-2-enoyl-ACP + H+ + NADH -> 6-methyl-octanoyl-ACP + NAD+  (cytosol)

50. 6-methyl-octanoyl-ACPmalonyl-[acyl-carrier-protein] C-acyltransferase (decarboxylating) (3OAS6M8), EC 2.3.1.41
   6-methyl-octanoyl-ACP + H+ + Malonyl-[acyl-carrier protein] -> 8-methyl-3-oxo-decanoyl-ACP + acyl carrier protein + CO2  (cytosol)
   Genes: Campylobacter_troglodytis_MIT_05_9149A__.RAST.CDS.895 and Campylobacter_troglodytis_MIT_05_9149A__.RAST.CDS.680

51. 8-methyl-3-oxo-decanoyl-ACPNADP+ oxidoreductase (3OAR8M10), EC 1.1.1.100
   8-methyl-3-oxo-decanoyl-ACP + H+ + NADPH <-> 8-methyl-3-hydroxy-decanoyl-ACP + NADP+  (cytosol)
   Genes: Campylobacter_troglodytis_MIT_05_9149A__.RAST.CDS.1353 or Campylobacter_troglodytis_MIT_05_9149A__.RAST.CDS.2203

52. 8-methyl-3-hydroxy-decanoyl-ACP hydro-lyase (3HAD8M10), EC 4.2.1.59
   8-methyl-3-hydroxy-decanoyl-ACP -> 8-methyl-trans-dec-2-enoyl-ACP + H2O  (cytosol)

53. 8-methyl-trans-dec-2-enoyl-ACPNAD+ oxidoreductase (A-specific) (EAR8M10x), EC 1.3.1.9
   8-methyl-trans-dec-2-enoyl-ACP + H+ + NADH -> 8-methyl-decanoyl-ACP + NAD+  (cytosol)

54. 8-methyl-decanoyl-ACPmalonyl-[acyl-carrier-protein] C-acyltransferase (decarboxylating) (3OAS8M10), EC 2.3.1.41
   8-methyl-decanoyl-ACP + H+ + Malonyl-[acyl-carrier protein] -> 10-methyl-3-oxo-dodecanoyl-ACP + acyl carrier protein + CO2  (cytosol)
   Genes: Campylobacter_troglodytis_MIT_05_9149A__.RAST.CDS.895 and Campylobacter_troglodytis_MIT_05_9149A__.RAST.CDS.680

55. 10-methyl-3-oxo-dodecanoyl-ACPNADP+ oxidoreductase (3OAR10M12), EC 1.1.1.100
   10-methyl-3-oxo-dodecanoyl-ACP + H+ + NADPH <-> 10-methyl-3-hydroxy-dodecanoyl-ACP + NADP+  (cytosol)
   Genes: Campylobacter_troglodytis_MIT_05_9149A__.RAST.CDS.1353 or Campylobacter_troglodytis_MIT_05_9149A__.RAST.CDS.2203

56. 10-methyl-3-hydroxy-dodecanoyl-ACP hydro-lyase (3HAD10M12), EC 4.2.1.59
   10-methyl-3-hydroxy-dodecanoyl-ACP -> 10-methyl-trans-dodec-2-enoyl-ACP + H2O  (cytosol)

57. 10mtddec2eACP[c][e]:nad[c]P+ oxidoreductase (A-specific) (EAR10M12), EC 1.3.1.10
   10-methyl-trans-dodec-2-enoyl-ACP + H+ + NADPH -> 10-methyl-dodecanoyl-ACP + NADP+  (cytosol)

58. 10-methyl-dodecanoyl-ACPmalonyl-[acyl-carrier-protein] C-acyltransferase (decarboxylating) (3OAS10M12), EC 2.3.1.41
   10-methyl-dodecanoyl-ACP + H+ + Malonyl-[acyl-carrier protein] -> 12-methyl-3-oxo-tetra-decanoyl-ACP + acyl carrier protein + CO2  (cytosol)
   Genes: Campylobacter_troglodytis_MIT_05_9149A__.RAST.CDS.680 and Campylobacter_troglodytis_MIT_05_9149A__.RAST.CDS.895

59. 12-methyl-3-oxo-tetra-decanoyl-ACPNADP+ oxidoreductase (3OAR12M14), EC 1.1.1.100
   12-methyl-3-oxo-tetra-decanoyl-ACP + H+ + NADPH <-> 12-methyl-3-hydroxy-tetra-decanoyl-ACP + NADP+  (cytosol)
   Genes: Campylobacter_troglodytis_MIT_05_9149A__.RAST.CDS.1353 or Campylobacter_troglodytis_MIT_05_9149A__.RAST.CDS.2203

60. 12-methyl-3-hydroxy-tetra-decanoyl-ACP hydro-lyase (3HAD12M14), EC 4.2.1.59
   12-methyl-3-hydroxy-tetra-decanoyl-ACP -> 12-methyl-trans-tetra-dec-2-enoyl-ACP + H2O  (cytosol)

61. 12-methyl-trans-tetra-dec-2-enoyl-ACPNAD+ oxidoreductase (A-specific) (EAR12M14x), EC 1.3.1.9
   12-methyl-trans-tetra-dec-2-enoyl-ACP + H+ + NADH -> 12-methyl-tetra-decanoyl-ACP + NAD+  (cytosol)

62. 12-methyl-tetra-decanoyl-ACPmalonyl-[acyl-carrier-protein] C-acyltransferase (decarboxylating) (3OAS12M14), EC 2.3.1.41
   12-methyl-tetra-decanoyl-ACP + H+ + Malonyl-[acyl-carrier protein] -> 14-methyl-3-oxo-hexa-decanoyl-ACP + acyl carrier protein + CO2  (cytosol)
   Genes: Campylobacter_troglodytis_MIT_05_9149A__.RAST.CDS.895 and Campylobacter_troglodytis_MIT_05_9149A__.RAST.CDS.680

63. 14-methyl-3-oxo-hexa-decanoyl-ACPNADP+ oxidoreductase (3OAR14M16), EC 1.1.1.100
   14-methyl-3-oxo-hexa-decanoyl-ACP + H+ + NADPH <-> 14-methyl-3-hydroxy-hexa-decanoyl-ACP + NADP+  (cytosol)
   Genes: Campylobacter_troglodytis_MIT_05_9149A__.RAST.CDS.2203 or Campylobacter_troglodytis_MIT_05_9149A__.RAST.CDS.1353

64. 14-methyl-3-hydroxy-hexa-decanoyl-ACP hydro-lyase (3HAD14M16), EC 4.2.1.59
   14-methyl-3-hydroxy-hexa-decanoyl-ACP -> 14-methyl-trans-hexa-dec-2-enoyl-ACP + H2O  (cytosol)

65. 14mtpalm2eACP[c][e]:nad[c]P+ oxidoreductase (A-specific) (EAR14M16), EC 1.3.1.10
   14-methyl-trans-hexa-dec-2-enoyl-ACP + H+ + NADPH -> 14-methyl-hexa-decanoyl-ACP + NADP+  (cytosol)

66. 4-methyl-pentanoyl-ACPmalonyl-[acyl-carrier-protein] C-acyltransferase (decarboxylating) (3OAS4M5), EC 2.3.1.41
   4-methyl-pentanoyl-ACP + H+ + Malonyl-[acyl-carrier protein] -> 6-methyl-3-oxo-heptanoyl-ACP + acyl carrier protein + CO2  (cytosol)
   Genes: Campylobacter_troglodytis_MIT_05_9149A__.RAST.CDS.680 and Campylobacter_troglodytis_MIT_05_9149A__.RAST.CDS.895

67. 6-methyl-3-oxo-heptanoyl-ACPNADP+ oxidoreductase (3OAR6M7), EC 1.1.1.100
   6-methyl-3-oxo-heptanoyl-ACP + H+ + NADPH <-> 6-methyl-3-hydroxy-heptanoyl-ACP + NADP+  (cytosol)
   Genes: Campylobacter_troglodytis_MIT_05_9149A__.RAST.CDS.2203 or Campylobacter_troglodytis_MIT_05_9149A__.RAST.CDS.1353

68. 3-oxoacyl-[acyl-carrier-protein] synthase (n-C6:0) (3OAS60), EC 2.3.1.41
   Butyryl-ACP (n-C4:0ACP) + H+ + Malonyl-[acyl-carrier protein] -> 3-Oxohexanoyl-[acyl-carrier protein] + acyl carrier protein + CO2  (cytosol)
   Genes: Campylobacter_troglodytis_MIT_05_9149A__.RAST.CDS.895 and Campylobacter_troglodytis_MIT_05_9149A__.RAST.CDS.680

69. 3-oxoacyl-[acyl-carrier-protein] reductase (n-C6:0) (3OAR60), EC 1.1.1.100
   3-Oxohexanoyl-[acyl-carrier protein] + H+ + NADPH <-> (R)-3-Hydroxyhexanoyl-[acyl-carrier protein] + NADP+  (cytosol)
   Genes: Campylobacter_troglodytis_MIT_05_9149A__.RAST.CDS.2203 or Campylobacter_troglodytis_MIT_05_9149A__.RAST.CDS.1353

70. 6-methyl-heptanoyl-ACPmalonyl-[acyl-carrier-protein] C-acyltransferase (decarboxylating) (3OAS6M7), EC 2.3.1.41
   6-methyl-heptanoyl-ACP + H+ + Malonyl-[acyl-carrier protein] -> 8-methyl-3-oxo-nonanoyl-ACP + acyl carrier protein + CO2  (cytosol)
   Genes: Campylobacter_troglodytis_MIT_05_9149A__.RAST.CDS.680 and Campylobacter_troglodytis_MIT_05_9149A__.RAST.CDS.895

71. 8-methyl-3-oxo-nonanoyl-ACPNADP+ oxidoreductase (3OAR8M9), EC 1.1.1.100
   8-methyl-3-oxo-nonanoyl-ACP + H+ + NADPH <-> 8-methyl-3-hydroxy-nonanoyl-ACP + NADP+  (cytosol)
   Genes: Campylobacter_troglodytis_MIT_05_9149A__.RAST.CDS.2203 or Campylobacter_troglodytis_MIT_05_9149A__.RAST.CDS.1353

72. 3-oxoacyl-[acyl-carrier-protein] synthase (n-C8:0) (3OAS80), EC 2.3.1.41
   H+ + Hexanoyl-ACP (n-C6:0ACP) + Malonyl-[acyl-carrier protein] -> 3-Oxooctanoyl-[acyl-carrier protein] + acyl carrier protein + CO2  (cytosol)
   Genes: Campylobacter_troglodytis_MIT_05_9149A__.RAST.CDS.895 and Campylobacter_troglodytis_MIT_05_9149A__.RAST.CDS.680

73. 3-oxoacyl-[acyl-carrier-protein] reductase (n-C8:0) (3OAR80), EC 1.1.1.100
   3-Oxooctanoyl-[acyl-carrier protein] + H+ + NADPH <-> (R)-3-Hydroxyoctanoyl-[acyl-carrier protein] + NADP+  (cytosol)
   Genes: Campylobacter_troglodytis_MIT_05_9149A__.RAST.CDS.1353 or Campylobacter_troglodytis_MIT_05_9149A__.RAST.CDS.2203

74. 8-methyl-nonanoyl-ACPmalonyl-[acyl-carrier-protein] C-acyltransferase (decarboxylating) (3OAS8M9), EC 2.3.1.41
   8-methyl-nonanoyl-ACP + H+ + Malonyl-[acyl-carrier protein] -> 10-methyl-3-oxo-undecanoyl-ACP + acyl carrier protein + CO2  (cytosol)
   Genes: Campylobacter_troglodytis_MIT_05_9149A__.RAST.CDS.895 and Campylobacter_troglodytis_MIT_05_9149A__.RAST.CDS.680

75. 10-methyl-3-oxo-undecanoyl-ACPNADP+ oxidoreductase (3OAR10M11), EC 1.1.1.100
   10-methyl-3-oxo-undecanoyl-ACP + H+ + NADPH <-> 10-methyl-3-hydroxy-undecanoyl-ACP + NADP+  (cytosol)
   Genes: Campylobacter_troglodytis_MIT_05_9149A__.RAST.CDS.1353 or Campylobacter_troglodytis_MIT_05_9149A__.RAST.CDS.2203

76. Fatty-Acid- Coenzyme A Ligase (Tetradecanoate) (FACOAL140i), EC 6.2.1.3
   ATP + CoA + tetradecanoate (n-C14:0) -> AMP + Diphosphate + Tetradecanoyl-CoA (n-C14:0CoA)  (cytosol)

77. beta-ketoacyl-ACP synthase (KAS14), EC 2.3.1.41
   Acetyl-ACP + H+ + Malonyl-[acyl-carrier protein] -> acyl carrier protein + Acetoacetyl-ACP + CO2  (cytosol)
   Genes: Campylobacter_troglodytis_MIT_05_9149A__.RAST.CDS.895 and Campylobacter_troglodytis_MIT_05_9149A__.RAST.CDS.680

78. 3-oxoacyl-[acyl-carrier-protein] reductase (n-C4:0) (3OAR40), EC 1.1.1.100
   Acetoacetyl-ACP + H+ + NADPH <-> (3R)-3-Hydroxyacyl-[acyl-carrier protein] + NADP+  (cytosol)
   Genes: Campylobacter_troglodytis_MIT_05_9149A__.RAST.CDS.2203 or Campylobacter_troglodytis_MIT_05_9149A__.RAST.CDS.1353